Lipoprotein biosynthesis (signal peptide cleavage) in Sporolactobacillus nakayamae

Class: Protein modification. Proteins placed by automatic annotation (unreviewed entries).

Other members. Genes: lspA (SAMN02982927_01610, A0A1I2RII0)
